Glycerophospholipid metabolism in unclassified Prevotella (metagenomic species pangenome msp_0599)
Subsystem of Gut microbiome atlas model msp_0599, a genome-scale metabolic model of unclassified Prevotella (metagenomic species pangenome msp_0599). It holds 15 reactions.
The model file names no subsystems; reactions are grouped by the subsystem or pathway that their identifiers have in BiGG, VMH, KEGG or MetaCyc, so a group may be only a fragment of its pathway.

1. sn-Glycerol-3-phosphate:NAD+ 2-oxidoreductase, EC 1.1.1.8, 1.1.1.94, 1.1.1.261
   NADH + H+ + Glycerone-phosphate -> NAD + Glycerol-3-phosphate  (cytosol)

2. CTP:sn-glycerol-3-phosphate cytidylyltransferase, EC 2.7.7.39
   CTP + Glycerol-3-phosphate <-> PPi + CDPglycerol  (cytosol)

3. CDPdiacylglycerol:sn-glycerol-3-phosphate 3-phosphatidyltransferase, EC 2.7.8.5
   Glycerol-3-phosphate + CDP-diacylglycerol -> CMP + Phosphatidylglycerophosphate  (cytosol)

4. Phosphatidylglycerophosphate phosphohydrolase, EC 3.1.3.27
   H2O + Phosphatidylglycerophosphate -> Phosphate + H+ + Phosphatidylglycerol  (cytosol)

5. rxn06081, EC 2.7.8.-
   CDP-diacylglycerol + Phosphatidylglycerol -> CMP + Cardiolipin  (cytosol)

6. cardiolipin synthase, EC 2.7.8.-
   2 Phosphatidylglycerol <-> Glycerol + Cardiolipin  (cytosol)

7. sn-Glycerol-3-phosphate:NADP+ 2-oxidoreductase, EC 1.1.1.261, 1.1.1.94
   NADPH + H+ + Glycerone-phosphate -> NADP + Glycerol-3-phosphate  (cytosol)

8. sn-Glycero-3-phosphocholine glycerophosphohydrolase, EC 3.1.4.2, 3.1.4.46
   H2O + Glycerophosphocholine -> Glycerol-3-phosphate + Choline  (cytosol)

9. sn-Glycero-3-phosphoethanolamine glycerophosphohydrolase, EC 3.1.4.2, 3.1.4.46
   H2O + Glycerophosphoethanolamine -> Glycerol-3-phosphate + Aminoethanol  (cytosol)

10. CTP:choline-phosphate cytidylyltransferase, EC 2.7.7.15
   CTP + Phosphocholine <-> PPi + CDPcholine  (cytosol)

11. Phosphatidylcholine phosphatidohydrolase, EC 3.1.4.4
   H2O + Lecithin -> Choline + 1,2-diacyl-sn-glycerol 3-phosphate  (cytosol)

12. CTP:phosphatidate cytidyltransferase, EC 2.7.7.41
   CTP + 1,2-diacyl-sn-glycerol 3-phosphate <-> PPi + CDP-diacylglycerol  (cytosol)

13. Phsophatidyl-L-serine carboxy-lyase, EC 4.1.1.65
   H+ + ps_BS -> CO2 + Phosphatidylethanolamine  (cytosol)

14. Phosphatidylethanolamine phosphatidohydrolase, EC 3.1.4.4
   H2O + H+ + Phosphatidylethanolamine -> Aminoethanol + 1,2-diacyl-sn-glycerol 3-phosphate  (cytosol)

15. rxn06233, EC 1.1.1.101
   NADPH + H+ + Acylglycerone phosphate -> NADP + 1-Acyl-sn-glycerol 3-phosphate  (cytosol)